One subsystem of AGORA2 Selenomonas sputigena ATCC 35185, a genome-scale metabolic model of Selenomonas sputigena ATCC 35185, version 2.01: 7 reactions and 5 genes.

1. Erythrose 4-phosphate dehydrogenase, EC 1.2.1.72
   D-Erythrose 4-phosphate + H2O + NAD+ <-> 4-Phospho-D-erythronate + 2 H+ + NADH  (cytosol)
   Genes: SELSPUOL_RS11005

2. Pyridoxine biosynthesis glutamine amidotransferase, EC 2.4.2.-
   Glyceraldehyde 3-phosphate + L-glutamine + D-ribulose 5-phosphate(2-) -> L-glutamate + 3 H2O + H+ + phosphate + Pyridoxal 5-phosphate  (cytosol)

3. O-Phospho-4-hydroxy-L-threonine:2-oxoglutarate aminotransferase, EC 2.6.1.52
   L-glutamate + 2-Oxo-3-hydroxy-4-phosphobutanoate <-> 2-Oxoglutarate + O-Phospho-4-hydroxy-L-threonine  (cytosol)
   Genes: SELSPUOL_RS11370

4. 4-Hydroxy-L-threonine synthase, EC 4.2.3.1
   H2O + O-Phospho-4-hydroxy-L-threonine -> 4-Hydroxy-L-threonine + phosphate  (cytosol)
   Genes: SELSPUOL_RS05330 or SELSPUOL_RS01630

5. Pyridoxamine Kinase, EC 2.7.1.35
   ATP + Pyridoxamine -> ADP + H+ + Pyridoxamine 5-phosphate  (cytosol)
   Genes: SELSPUOL_RS07190

6. Pyridoxal Kinase, EC 2.7.1.35
   ATP + Pyridoxal -> ADP + H+ + Pyridoxal 5-phosphate  (cytosol)
   Genes: SELSPUOL_RS07190

7. Pyridoxine Kinase, EC 2.7.1.35
   ATP + Pyridoxine -> ADP + H+ + Pyridoxine 5-phosphate  (cytosol)
   Genes: SELSPUOL_RS07190

Genes: SELSPUOL_RS05330, SELSPUOL_RS01630, SELSPUOL_RS11005, SELSPUOL_RS11370, SELSPUOL_RS07190

Subsystem: Vitamin B6 metabolism